L-arginine biosynthesis II (acetyl cycle)

Organism: Oryza sativa japonica
Source: OryzaCyc PMN 17 (computationally predicted pathway/genome database)

Identifier: ARGSYNBSUB-PWY
Pathway class: L-arginine Biosynthesis
Linked pathways: L-glutamate -> L-glutamate Biosynthesis; carbamoyl phosphate -> superpathway of pyrimidine ribonucleotides de novo biosynthesis
References: PMID 12633501, 3534538, 16585758, 23434852, 1339419, 10931207, 9428669, 1649049, 11553611, 8798783, 14563547, 15289616

Summary:
Supporting evidence for this pathway in Oryza sativa Japonica Group: This pathway is on the list of Common Viridiplantae Pathways (CVP) generated for the COMET project, which includes pathways that are thought to be present in all or most Viridiplantae species including algae. All UPP pathways are automatically imported into databases regardless of Pathologic predictions. Summary from MetaCyc: General Background Arginine biosynthesis is notable for its complexity and variability at the genetic level, and by its connection with several other pathways, such as pyrimidine and polyamine biosynthesis, and certain degradative pathways. The initial steps of the arginine biosynthetic pathways proceed via N-acetylated intermediates. The presumed reason for this is that the acetylation prevents the spontaneous cyclization of glutamate derivatives, which leads to proline biosynthesis, thus keeping the two pathways separate [PMID 12633501]. A variation of the pathway found in some archaebacteria and hyperthermophilic bacteria utilizes a dedicated carrier protein to protect the intermediates instead of acetylation. Several alternative arginine biosynthetic pathways have evolved in bacteria: In L-arginine biosynthesis I (via L-ornithine), which is not very common, the key intermediate N-acetyl-L-glutamate (NAG) is formed by the enzyme EC 2.3.1.1. A second key intermediate downstream, N-acetyl-L-ornithine, is hydrolyzed by the enzyme EC 3.5.1.16, releasing acetate, and forming the arginine precursor L-ornithine. In L-arginine biosynthesis II (acetyl cycle)), which is found in most of the prokaryotic and eukaryotic microbes investigated up to now, the two reactions mentioned above are linked: the acetyl group which is removed from N-acetyl-L-ornithine is recycled onto glutamate, regenerating N-acetyl-L-glutamate (NAG). This recycling is performed by the enzyme EC 2.3.1.35. This pathway is considered more evolved, since the overall reaction is energetically more favorable [PMID 3534538]. The variant L-arginine biosynthesis III (via N-acetyl-L-citrulline) is found in several eubacteria. While in the two pathways mentioned above N-acetyl-L-ornithine is deacetylate to L-ornithine, which is subsequntly transcarbamoylated to form L-citrulline, in this variant N-acetyl-L-ornithine is not deacetylated. Instead, it is transcarbamoylated directly by the enzyme EC 2.1.3.9, resulting in N-acetyl-L-citrulline. The enzyme acetylornithine deacetylase can accept N-acetyl-L-citrulline as a substrate, and deacetylates it into L-citrulline [PMID 16585758]. The variant L-arginine biosynthesis IV (archaea), which has been described in the archaebacterium Sulfolobus acidocaldarius, involves early intermediates that are protected not by acetylation but by a carrier protein (the LysW amino group carrier protein), which participates in the biosynthesis of both L-arginine and L-leucine in these organsims [PMID 23434852]. About This Pathway The cyclic pathway for arginine biosynthesis has been demonstrated in many organisms, including the prokaryotes Bacillaceae, pseudomonads, cyanobacteria, photosynthetic bacteria and archaea, as well as eukaryotic organisms such as Saccharomyces cerevisiae, Neurospora sp., and Chlamydomonas sp. Organisms that employ this pathway possess the the enzyme EC 2.3.1.35 (argJ, ARG7). This enzyme catalyzes the transfer of the acetyl group from N-acetyl-L-ornithine to L-glutamate, generating L-ornithine and N-acetyl-L-glutamate (NAG). Since the latter is the substrate for another enzyme in this pathway, EC 2.7.2.8 (encoded by argB), which catalyzes a previous step, this reaction effectively converts the otherwise linear pathway to a cyclical pathway [PMID 8025667]. While most of the N-acetyl-L-glutamate in these organisms is generated by EC 2.3.1.35, some of it is still generated by EC 2.3.1.1 (encoded by argA), which fulfils an anaplerotic (replenishment of pathway intermediates) role to replenish N-acetyl-L-glutamate that is lost due to degradation or cell division [PMID 12633501]. Some bacteria, such as Bacillus sp. [PMID 8473852], Neisseria gonorrhoeae [PMID 1339419], Thermotoga neapolitana [PMID 10931207] as well as the yeast Saccharomyces cerevisiae [PMID 9428669], have a bifunctional enzyme that has the activities of both EC 2.3.1.35, and EC 2.3.1.1. In these organisms, both N-acetyl-L-ornithine and acetyl-CoA can be used as acetyl donors for formation of N-acetyl-L-glutamate. However, these organisms still possess separate EC 2.3.1.1 (NAGS) enzymes (argA, ARG2) genes. The biological role of duplicate NAGS activity in these organisms remains to be elucidated [PMID 12633501]. Additional yeast-specific info from the Saccharomyces cerevisiae Genome Database: The first five steps of arginine biosynthesis in S. cerevisiae take place in the mitochondrion [PMID 11553611]. This part of the pathway is known as the acetylated derivatives cycle because the acetyl group that is added to L-glutamate in the first step of the pathway is recycled via N-acetylglutamate generated in the fifth step. The enzymes that catalyze the second and third steps are encoded by a single gene (ARG5,6) that is translated into a pre-protein which is imported into mitochondria and cleaved there to yield two enzymes, N-acetylglutamate kinase and N-acetylglutamyl-phosphate reductase [PMID 1649049]. These enzymes form a complex with each other and with N-acetylglutamate synthase, the first enzyme in the pathway, which may have implications for regulation of their activity [PMID 11553611]. The mitochondrial steps of the arginine biosynthesis pathway result in the formation of ornithine, which is exported to the cytoplasm by the transporter Ort1p [PMID 8798783]. In the cytoplasm, L-ornithine is converted to L-arginine in three reactions mediated by ornithine carbamoyltransferase, arginosuccinate synthase, and argininosuccinate lyase. Transcription of genes of the arginine biosynthetic pathway, as well as of other amino acid biosynthetic pathways, is activated by the transcription factor Gcn4p under conditions of amino acid starvation [PMID 11390663]. Transcription of ARG1, ARG3, ARG5,6, and ARG8 is also repressed in the presence of arginine by the ArgR/Mcm1p complex, which consists of Arg80p, Arg81p, Arg82p, and Mcm1p [PMID 14563547]. The transcriptional activator Gcn4p interacts with subunits of the ArgR/Mcm1p repressor, allowing for fine-tuning of transcriptional control in response to arginine availability [PMID 15289616].

Reaction steps:
1. ammonium + L-glutamate + ATP => H+ + L-glutamine + ADP + phosphate (EC 6.3.1.2; GLUTAMINESYN-RXN)
   enzyme: glutamine synthetase, encoded by Os03g0223400, Os03g0712800, Os02g0735200, Os04g0659100
   follows step 2
2. 2 ATP + L-glutamine + hydrogen carbonate + H2O => L-glutamate + carbamoyl phosphate + 2 ADP + phosphate + 2 H+ (EC 6.3.5.5; CARBPSYN-RXN)
   enzyme: carbamoyl-phosphate synthase (glutamine-hydrolyzing), encoded by Os02g0708100, Os01g0570700
3. acetyl-CoA + L-glutamate => N-acetyl-L-glutamate + coenzyme A + H+ (EC 2.3.1.1; N-ACETYLTRANSFER-RXN)
   enzyme: amino-acid N-acetyltransferase, encoded by Os03g0279400, Os03g0664800, Os07g0585600, Os03g0431200
4. L-glutamate + N-acetyl-L-ornithine => N-acetyl-L-glutamate + L-ornithine (EC 2.3.1.35; GLUTAMATE-N-ACETYLTRANSFERASE-RXN)
   enzyme: glutamate N-acetyltransferase, encoded by Os03g0279400
   follows step 2
5. N-acetyl-L-glutamate + ATP <=> N-acetylglutamyl-phosphate + ADP (EC 2.7.2.8; ACETYLGLUTKIN-RXN)
   enzyme: acetylglutamate kinase, encoded by Os03g0676400, Os04g0550500, Os02g0657600
   follows step 3
6. H+ + N-acetylglutamyl-phosphate + NADPH <=> N-acetyl-L-glutamate 5-semialdehyde + NADP+ + phosphate (EC 1.2.1.38; N-ACETYLGLUTPREDUCT-RXN)
   enzyme: N-acetyl-gamma-glutamyl-phosphate reductase, encoded by Os03g0617900, Os03g0676400, Os10g0494200
7. L-glutamate + N-acetyl-L-glutamate 5-semialdehyde <=> N-acetyl-L-ornithine + 2-oxoglutarate (EC 2.6.1.11; ACETYLORNTRANSAM-RXN)
   enzyme: acetylornithine transaminase, encoded by Os07g0461900, Os05g0129100
   follows step 2
8. L-ornithine + carbamoyl phosphate <=> H+ + L-citrulline + phosphate (EC 2.1.3.3; ORNCARBAMTRANSFER-RXN)
   enzyme: ornithine carbamoyltransferase, encoded by Os02g0704800
9. L-aspartate + L-citrulline + ATP => H+ + L-arginino-succinate + pyrophosphate + AMP (EC 6.3.4.5; ARGSUCCINSYN-RXN)
   enzyme: argininosuccinate synthase, encoded by Os12g0235800, Os11g0303050
10. L-arginino-succinate <=> L-arginine + fumarate (EC 4.3.2.1; ARGSUCCINLYA-RXN)
   enzyme: argininosuccinate lyase, encoded by Os03g0305500

Genes (21): Os03g0223400, Os03g0712800, Os02g0735200, Os04g0659100, Os02g0708100, Os01g0570700, Os03g0279400, Os03g0664800, Os07g0585600, Os03g0431200, Os03g0676400, Os04g0550500, Os02g0657600, Os03g0617900, Os10g0494200, Os07g0461900, Os05g0129100, Os02g0704800, Os12g0235800, Os11g0303050, Os03g0305500
